Organism: Homo sapiens
Evidence: text mining, prediction, high-throughput screens or automatic expansion of pathway diagrams; not curated as such by hand

Text-mined or predicted regulation:
Transcription factors without a cited paper, each regulates transcription of [this gene product]: CEBPA, CTCF, E2F1, FOXA1, HNF4A, RUNX1 [PAZAR, DoRothEA confidence D]; E2F6, MAX, USF1 [ENCODE-proximal]

Intercellular roles and location: plasma membrane, transmembrane, transporter

Target: XKR9
Identifier: Q5GH70
Protein name: XK-related protein 9